S-adenosyl-L-methionine biosynthesis in Cladophialophora bantiana CBS 173.52

Class: Amino-acid biosynthesis. Proteins placed by automatic annotation (unreviewed entries).

Sub-pathway: S-adenosyl-L-methionine from L-methionine
Step 1 of 1: methionine adenosyltransferase (EC 2.5.1.6). Genes: Z519_08494 (A0A0D2EL17)
  L-methionine + ATP + H2O = S-adenosyl-L-methionine + phosphate + diphosphate [RHEA:21080]

Not placed at a step:
Other members. Genes: Z519_00284 (A0A0D2HYT5)
